Mycobactin biosynthesis in Tamaricihabitans halophyticus

Class: Siderophore biosynthesis. Proteins placed by automatic annotation (unreviewed entries).

Other members. Genes: EV191_11781 (A0A4R2QDV5)
